Organism: Sediminicola YIK13, genome GCF_001430825.1 (Bacteroidota); 6 of 8 orthologous groups of one pathway present.

- PlsC, 1-acyl-sn-glycerol-3-phosphate acyltransferase (COG0204; EC 2.3.1.51): SB49_RS01800 (WP_062053296.1, 267 aa), SB49_RS02060 (WP_062053386.1, 179 aa), SB49_RS11345 (WP_062056671.1, 245 aa), SB49_RS11705 (WP_062056805.1, 252 aa)
- CdsA, CDP-diglyceride synthetase (COG0575; EC 2.7.7.41): SB49_RS00710 (WP_062052925.1, 267 aa)
- Cls, Phosphatidylserine/phosphatidylglycerophosphate/cardiolipin synthase (COG1502; EC 2.7.8.8): SB49_RS05835 (WP_062054722.1, 486 aa)
- Psd, Phosphatidylserine decarboxylase (COG0688; EC 4.1.1.65): SB49_RS00705 (WP_062052923.1, 222 aa)
- PgsA, Phosphatidylglycerophosphate synthase (COG0558; EC 2.7.8.5): SB49_RS06040 (WP_062054800.1, 255 aa), SB49_RS08030 (WP_062055509.1, 205 aa)
- PgpB, Membrane-associated phospholipid phosphatase (COG0671; EC 3.1.3.27): SB49_RS00535 (WP_062052859.1, 191 aa), SB49_RS06970 (WP_062055135.1, 190 aa), SB49_RS10530 (WP_062056365.1, 277 aa)
Not found in this genome: PlsB (COG2937), PgpA (COG1267)

Pathway or system: Phospholipid biosynthesis.
